Polypeptide chain elongation in Bradyrhizobium stylosanthis

Class: Protein biosynthesis. Proteins placed by automatic annotation (unreviewed entries).

Other members. Genes: efp (FBZ96_102945, A0A560E5A3)
